Organism: Kordia algicida OT-1. Proteins placed by automatic annotation (unreviewed entries).

Member: dTDP-4-dehydrorhamnose 3,5-epimerase (EC 5.1.3.13). Genes: KAOT1_16943 (A9DS10)
  dTDP-4-dehydro-6-deoxy-alpha-D-glucose = dTDP-4-dehydro-beta-L-rhamnose [RHEA:16969]
Member: dTDP-4-dehydrorhamnose reductase (EC 1.1.1.133). Genes: KAOT1_16938 (A9DS07)
  dTDP-beta-L-rhamnose + NADP(+) = dTDP-4-dehydro-beta-L-rhamnose + NADPH + H(+) [RHEA:21796]

Pathway: dTDP-L-rhamnose biosynthesis (carbohydrate biosynthesis) in Kordia algicida OT-1.
